Organism: Beta vulgaris
Source: MapMan bin assignment (PLAZA 5.0)

Genes assigned to this bin (3):
- EL10Ac2g03520
- EL10Ac1g02176
- EL10Ac7g15881

MapMan bin: Redox homeostasis > glutathione-based redox regulation > glutathione S-transferase activities > class lambda glutathione S-transferase
Identifier: 10.3.3.5
Parent bin: Redox homeostasis > glutathione-based redox regulation > glutathione S-transferase activities
